Organism: Yersinia canariae. Proteins placed by automatic annotation (unreviewed entries).

Sub-pathway: 1-deoxy-D-xylulose 5-phosphate from D-glyceraldehyde 3-phosphate and pyruvate
Step 1 of 1: 1-deoxy-D-xylulose-5-phosphate synthase (EC 2.2.1.7). Genes: dxs (F0T03_16380, A0A857F4A3)
  D-glyceraldehyde 3-phosphate + pyruvate + H(+) = 1-deoxy-D-xylulose 5-phosphate + CO2 [RHEA:12605]

Pathway: 1-deoxy-D-xylulose 5-phosphate biosynthesis (metabolic intermediate biosynthesis) in Yersinia canariae.
